A KEGG organism pathway
Organism: Segatella copri (Prokaryotes > Bacteria > Bacteroidota > Segatella)
Derived from the reference map by orthology, which does not show that the pathway is active here.
Only part of this genome's gene assignments is listed here.

Reactions:
* UDP-N-acetyl-alpha-D-glucosamine => UDP-3-O-(3-hydroxytetradecanoyl)-N-acetylglucosamine. (3R)-3-Hydroxytetradecanoyl-[acyl-carrier protein] + UDP-N-acetyl-alpha-D-glucosamine <=> Acyl-carrier protein + UDP-3-O-(3-hydroxytetradecanoyl)-N-acetylglucosamine (R04567, EC 2.3.1.129). Catalysed by UDP-N-acetylglucosamine acyltransferase: lpxA (LK433_06380).
* UDP-3-O-(3-hydroxytetradecanoyl)-D-glucosamine => UDP-2,3-bis(3-hydroxytetradecanoyl)glucosamine. UDP-3-O-(3-hydroxytetradecanoyl)-D-glucosamine + (3R)-3-Hydroxytetradecanoyl-[acyl-carrier protein] <=> UDP-2,3-bis(3-hydroxytetradecanoyl)glucosamine + Acyl-carrier protein (R04550, EC 2.3.1.191). Catalysed by UDP-3-O-[3-hydroxymyristoyl] glucosamine N-acyltransferase: lpxD (LK433_06390).
* Lipid A disaccharide => 2,3,2'3'-Tetrakis(3-hydroxytetradecanoyl)-D-glucosaminyl-1,6-beta-D-glucosamine 1,4'-bisphosphate. ATP + Lipid A disaccharide <=> ADP + 2,3,2'3'-Tetrakis(3-hydroxytetradecanoyl)-D-glucosaminyl-1,6-beta-D-glucosamine 1,4'-bisphosphate (R04657, EC 2.7.1.130). Catalysed by tetraacyldisaccharide 4'-kinase: lpxK (LK433_12360).

This pathway is Lipopolysaccharide biosynthesis - Segatella copri.
KEGG pathway pcoi00540
Class: Metabolism > Glycan biosynthesis and metabolism
